Carbohydrate-active enzymes of one genome, by CAZy family (locus or protein name [GenBank protein]).
Glycoside Hydrolases (GH) in 48 proteins; GlycosylTransferases (GT) in 28 proteins; Polysaccharide Lyases (PL) in 1 proteins; Carbohydrate Esterases (CE) in 3 proteins; Auxiliary Activitys (AA) in 2 proteins; Carbohydrate-Binding Modules (CBM) in 7 proteins

GH1 (9): MZO28_01620 [UZN28905.1]; MZO28_10890 [UZN28113.1]; MZO28_01615 [UZN28904.1]; MZO28_12465 [UZN28413.1]; MZO28_07305 [UZN27442.1]; MZO28_02525 (LacG) [UZN29070.1]; MZO28_05820 [UZN29669.1]; MZO28_04605 [UZN29457.1]; MZO28_01715 (GenA) [UZN28923.1]
GH2 (1): MZO28_11395 (EbgA) [UZN28213.1]
GH3 (1): MZO28_05795 [UZN29665.1]
GH4 (1): MZO28_06705 [UZN29830.1]
GH13 (2): MZO28_06380 [UZN29770.1]; MZO28_06375 [UZN29769.1]
GH18 (2): MZO28_11865 [UZN28303.1]; MZO28_01795 [UZN28938.1]
GH18+GH20 (1): MZO28_00870 [UZN28786.1]
GH23 (3): MZO28_09885 [UZN27924.1]; MZO28_06890 [UZN29864.1]; MZO28_14015 [UZN30088.1]
GH25 (1): MZO28_09340 [UZN27826.1]
GH32 (1): MZO28_07290 [UZN29992.1]
GH35 (2): MZO28_08290 [UZN27631.1]; MZO28_03515 [UZN29955.1]
GH38 (1): MZO28_07815 [UZN27540.1]
GH63 (1): MZO28_00675 (YgjK) [UZN28752.1]
GH65 (2): MZO28_13175 [UZN28548.1]; MZO28_04200 [UZN29382.1]
GH73 (2): MZO28_10035 [UZN27952.1]; MZO28_01385 [UZN28888.1]
GH73+CBM50 (1): MZO28_07195 [UZN29923.1]
GH73+CBM50+CBM50 (1): MZO28_11025 [UZN28140.1]
GH73+CBM50+CBM50+CBM50+CBM50+CBM50+CBM50 (1): MZO28_03450 [UZN29245.1]
GH88 (2): MZO28_09665 [UZN27886.1]; MZO28_03510 [UZN29257.1]
GH92 (1): MZO28_09580 [UZN27870.1]
GH94 (1): MZO28_05800 [UZN29666.1]
GH101 (1): MZO28_08265 [UZN27626.1]
GH105 (1): MZO28_02100 [UZN28998.1]
GH125 (1): MZO28_07820 [UZN27541.1]
GH126 (1): MZO28_03840 [UZN29313.1]
GH154 (2): MZO28_03500 [UZN29255.1]; MZO28_09670 [UZN27887.1]
GH170 (3): MZO28_06960 [UZN29877.1]; MZO28_03625 [UZN29276.1]; MZO28_10365 [UZN28014.1]
GT2 (8): MZO28_09460 [UZN27849.1]; MZO28_12095 [UZN28340.1]; MZO28_09385 [UZN30006.1]; MZO28_09435 [UZN27844.1]; MZO28_09470 [UZN27851.1]; MZO28_09365 [UZN27831.1]; MZO28_09410 [UZN27839.1]; MZO28_03855 [UZN29316.1]
GT2+GT2 (1): MZO28_09405 [UZN27838.1]
GT4 (7): MZO28_09355 [UZN27829.1]; MZO28_11990 (BgsB) [UZN28326.1]; MZO28_14230 (fragment) [UZN30049.1]; MZO28_14240 [UZN30051.1]; MZO28_14235 (fragment) [UZN30050.1]; MZO28_14245 [UZN30115.1]; MZO28_11995 (BgsA) [UZN28327.1]
GT8 (2): MZO28_08320 [UZN27637.1]; MZO28_08315 [UZN27636.1]
GT26 (1): MZO28_05480 [UZN29603.1]
GT28 (1): MZO28_04475 (MurG) [UZN29432.1]
GT51 (3): MZO28_07970 [UZN27570.1]; MZO28_05355 [UZN29581.1]; MZO28_02885 [UZN29135.1]
GT119 (4): MZO28_06090 [UZN29719.1]; MZO28_06085 [UZN29718.1]; MZO28_10465 [UZN28033.1]; MZO28_10610 [UZN28061.1]
GTnc (1): MZO28_09465 [UZN27850.1]
CE7 (1): MZO28_05785 (fragment) [UZN29663.1]
CE9 (2): MZO28_12655 (NagA) [UZN28447.1]; MZO28_06210 (NagA) [UZN29740.1]
AA10 (2): MZO28_01800 [UZN28939.1]; MZO28_13525 [UZN28617.1]
CBM32+PL8 (1): MZO28_12600 [UZN30029.1]
CBM34+GH13 (1): MZO28_06370 [UZN29768.1]
CBM50 (2): MZO28_07015 [UZN29887.1]; MZO28_02165 [UZN29010.1]

The entry described above is Enterococcus faecalis AKSZ-208.